Path2Models BMID000000141261: Metabolism of xenobiotics by cytochrome P450
Organism: Drosophila grimshawi
24 reactions and 44 genes.
The model assigns no subsystems; reactions are grouped by the KEGG pathway of their KEGG reaction, so a group may be only a fragment of its pathway. Arrows are two-way because the pipeline did not curate directions.

1. 2-bromoacetaldehyde:glutathione S-(formylmethyl)transferase (MNXR60365_i), EC 2.5.1.18
   H(+) + bromide + S-(Formylmethyl)glutathione <=> glutathione + 2-Bromoacetaldehyde  (intracellular)
   Genes: Mgstl [Dgri_GH12207] or GstT4 [Dgri_GH12904] or LOC6567815 [Dgri_GH13103] or LOC6567814 [Dgri_GH13113] or LOC6566432 [Dgri_GH13569] or LOC6558466 [Dgri_GH15265] or LOC6558301 [Dgri_GH15974] or LOC6567817 [Dgri_GH17521] or GstT3 [Dgri_GH17734] or gfzf [Dgri_GH18587] or GstE11 [Dgri_GH19714] or Dgri_GH20186 or GstE10 [Dgri_GH20218] or GstE13 [Dgri_GH20396] or GstD11 [Dgri_GH20570] or GstE12 [Dgri_GH21542] or GstE14 [Dgri_GH21620] or LOC6559131 [Dgri_GH21668] or LOC6559132 [Dgri_GH21669] or LOC6560173 [Dgri_GH21671] or GstT1 [Dgri_GH22936] or LOC6565905 [Dgri_GH24640]

2. 1,2-dibromoethane:glutathione ethylenetransferase (episulfonium-forming) (MNXR60364_i), EC 2.5.1.18
   2 H(+) + 2 bromide + Glutathione episulfonium ion <=> H(+) + glutathione + 1,2-dibromoethane  (intracellular)
   Genes: Mgstl [Dgri_GH12207] or GstT4 [Dgri_GH12904] or LOC6567815 [Dgri_GH13103] or LOC6567814 [Dgri_GH13113] or LOC6566432 [Dgri_GH13569] or LOC6558466 [Dgri_GH15265] or LOC6558301 [Dgri_GH15974] or LOC6567817 [Dgri_GH17521] or GstT3 [Dgri_GH17734] or gfzf [Dgri_GH18587] or GstE11 [Dgri_GH19714] or Dgri_GH20186 or GstE10 [Dgri_GH20218] or GstE13 [Dgri_GH20396] or GstD11 [Dgri_GH20570] or GstE12 [Dgri_GH21542] or GstE14 [Dgri_GH21620] or LOC6559131 [Dgri_GH21668] or LOC6559132 [Dgri_GH21669] or LOC6560173 [Dgri_GH21671] or GstT1 [Dgri_GH22936] or LOC6565905 [Dgri_GH24640]

3. trichloroethene:glutathione S-(1,2-dichlorovinyl)transferase (MNXR42557_i), EC 2.5.1.18
   H(+) + Cl(-) + DCVG <=> trichloroethene + glutathione  (intracellular)
   Genes: Mgstl [Dgri_GH12207] or GstT4 [Dgri_GH12904] or LOC6567815 [Dgri_GH13103] or LOC6567814 [Dgri_GH13113] or LOC6566432 [Dgri_GH13569] or LOC6558466 [Dgri_GH15265] or LOC6558301 [Dgri_GH15974] or LOC6567817 [Dgri_GH17521] or GstT3 [Dgri_GH17734] or gfzf [Dgri_GH18587] or GstE11 [Dgri_GH19714] or Dgri_GH20186 or GstE10 [Dgri_GH20218] or GstE13 [Dgri_GH20396] or GstD11 [Dgri_GH20570] or GstE12 [Dgri_GH21542] or GstE14 [Dgri_GH21620] or LOC6559131 [Dgri_GH21668] or LOC6559132 [Dgri_GH21669] or LOC6560173 [Dgri_GH21671] or GstT1 [Dgri_GH22936] or LOC6565905 [Dgri_GH24640]

4. 2,3-dihydro-2-S-glutathionyl-3-hydroxy bromobenzene glutathione-lyase (epoxide-forming) (MNXR42537_i), EC 2.5.1.18
   Bromobenzene-2,3-oxide + glutathione <=> 2,3-Dihydro-2-S-glutathionyl-3-hydroxy bromobenzene  (intracellular)
   Genes: Mgstl [Dgri_GH12207] or GstT4 [Dgri_GH12904] or LOC6567815 [Dgri_GH13103] or LOC6567814 [Dgri_GH13113] or LOC6566432 [Dgri_GH13569] or LOC6558466 [Dgri_GH15265] or LOC6558301 [Dgri_GH15974] or LOC6567817 [Dgri_GH17521] or GstT3 [Dgri_GH17734] or gfzf [Dgri_GH18587] or GstE11 [Dgri_GH19714] or Dgri_GH20186 or GstE10 [Dgri_GH20218] or GstE13 [Dgri_GH20396] or GstD11 [Dgri_GH20570] or GstE12 [Dgri_GH21542] or GstE14 [Dgri_GH21620] or LOC6559131 [Dgri_GH21668] or LOC6559132 [Dgri_GH21669] or LOC6560173 [Dgri_GH21671] or GstT1 [Dgri_GH22936] or LOC6565905 [Dgri_GH24640]

5. 1,1-dichloroethylene-epoxide:glutathione S-(chloroepoxyethyl)transferase [2-(S-glutathionyl)acetyl-chloride-forming] (MNXR42551_i), EC 2.5.1.18
   H(+) + Cl(-) + 2-(S-Glutathionyl)acetyl chloride <=> glutathione + 1,1-Dichloroethylene epoxide  (intracellular)
   Genes: Mgstl [Dgri_GH12207] or GstT4 [Dgri_GH12904] or LOC6567815 [Dgri_GH13103] or LOC6567814 [Dgri_GH13113] or LOC6566432 [Dgri_GH13569] or LOC6558466 [Dgri_GH15265] or LOC6558301 [Dgri_GH15974] or LOC6567817 [Dgri_GH17521] or GstT3 [Dgri_GH17734] or gfzf [Dgri_GH18587] or GstE11 [Dgri_GH19714] or Dgri_GH20186 or GstE10 [Dgri_GH20218] or GstE13 [Dgri_GH20396] or GstD11 [Dgri_GH20570] or GstE12 [Dgri_GH21542] or GstE14 [Dgri_GH21620] or LOC6559131 [Dgri_GH21668] or LOC6559132 [Dgri_GH21669] or LOC6560173 [Dgri_GH21671] or GstT1 [Dgri_GH22936] or LOC6565905 [Dgri_GH24640]

6. S-(2,2-dichloro-1-hydroxy)ethyl-glutathione 2,2-dichloroacetaldehyde-lyase (glutathione-forming) (MNXR42550_i), EC 2.5.1.18
   2,2-Dichloroacetaldehyde + glutathione <=> S-(2,2-Dichloro-1-hydroxy)ethyl glutathione  (intracellular)
   Genes: Mgstl [Dgri_GH12207] or GstT4 [Dgri_GH12904] or LOC6567815 [Dgri_GH13103] or LOC6567814 [Dgri_GH13113] or LOC6566432 [Dgri_GH13569] or LOC6558466 [Dgri_GH15265] or LOC6558301 [Dgri_GH15974] or LOC6567817 [Dgri_GH17521] or GstT3 [Dgri_GH17734] or gfzf [Dgri_GH18587] or GstE11 [Dgri_GH19714] or Dgri_GH20186 or GstE10 [Dgri_GH20218] or GstE13 [Dgri_GH20396] or GstD11 [Dgri_GH20570] or GstE12 [Dgri_GH21542] or GstE14 [Dgri_GH21620] or LOC6559131 [Dgri_GH21668] or LOC6559132 [Dgri_GH21669] or LOC6560173 [Dgri_GH21671] or GstT1 [Dgri_GH22936] or LOC6565905 [Dgri_GH24640]

7. chloroacetyl-chloride:glutathione S-chloroacetyltransferase (MNXR42552_i), EC 2.5.1.18
   H(+) + Cl(-) + S-(2-Chloroacetyl)glutathione <=> Chloroacetyl chloride + glutathione  (intracellular)
   Genes: Mgstl [Dgri_GH12207] or GstT4 [Dgri_GH12904] or LOC6567815 [Dgri_GH13103] or LOC6567814 [Dgri_GH13113] or LOC6566432 [Dgri_GH13569] or LOC6558466 [Dgri_GH15265] or LOC6558301 [Dgri_GH15974] or LOC6567817 [Dgri_GH17521] or GstT3 [Dgri_GH17734] or gfzf [Dgri_GH18587] or GstE11 [Dgri_GH19714] or Dgri_GH20186 or GstE10 [Dgri_GH20218] or GstE13 [Dgri_GH20396] or GstD11 [Dgri_GH20570] or GstE12 [Dgri_GH21542] or GstE14 [Dgri_GH21620] or LOC6559131 [Dgri_GH21668] or LOC6559132 [Dgri_GH21669] or LOC6560173 [Dgri_GH21671] or GstT1 [Dgri_GH22936] or LOC6565905 [Dgri_GH24640]

8. 2-(S-glutathionyl)acetyl-chloride:glutathione 2-(S-glutathionyl)acetyltransferase (MNXR44005_i), EC 2.5.1.18
   H(+) + Cl(-) + 2-(S-Glutathionyl)acetyl glutathione <=> glutathione + 2-(S-Glutathionyl)acetyl chloride  (intracellular)
   Genes: Mgstl [Dgri_GH12207] or GstT4 [Dgri_GH12904] or LOC6567815 [Dgri_GH13103] or LOC6567814 [Dgri_GH13113] or LOC6566432 [Dgri_GH13569] or LOC6558466 [Dgri_GH15265] or LOC6558301 [Dgri_GH15974] or LOC6567817 [Dgri_GH17521] or GstT3 [Dgri_GH17734] or gfzf [Dgri_GH18587] or GstE11 [Dgri_GH19714] or Dgri_GH20186 or GstE10 [Dgri_GH20218] or GstE13 [Dgri_GH20396] or GstD11 [Dgri_GH20570] or GstE12 [Dgri_GH21542] or GstE14 [Dgri_GH21620] or LOC6559131 [Dgri_GH21668] or LOC6559132 [Dgri_GH21669] or LOC6560173 [Dgri_GH21671] or GstT1 [Dgri_GH22936] or LOC6565905 [Dgri_GH24640]

9. 3,4-dihydro-3-hydroxy-4-S-glutathionyl bromobenzene glutathione-lyase (epoxide-forming) (MNXR42536_i), EC 2.5.1.18
   Bromobenzene-3,4-oxide + glutathione <=> 3,4-Dihydro-3-hydroxy-4-S-glutathionyl bromobenzene  (intracellular)
   Genes: Mgstl [Dgri_GH12207] or GstT4 [Dgri_GH12904] or LOC6567815 [Dgri_GH13103] or LOC6567814 [Dgri_GH13113] or LOC6566432 [Dgri_GH13569] or LOC6558466 [Dgri_GH15265] or LOC6558301 [Dgri_GH15974] or LOC6567817 [Dgri_GH17521] or GstT3 [Dgri_GH17734] or gfzf [Dgri_GH18587] or GstE11 [Dgri_GH19714] or Dgri_GH20186 or GstE10 [Dgri_GH20218] or GstE13 [Dgri_GH20396] or GstD11 [Dgri_GH20570] or GstE12 [Dgri_GH21542] or GstE14 [Dgri_GH21620] or LOC6559131 [Dgri_GH21668] or LOC6559132 [Dgri_GH21669] or LOC6560173 [Dgri_GH21671] or GstT1 [Dgri_GH22936] or LOC6565905 [Dgri_GH24640]

10. 1-nitro-7-glutathionyl-8-hydroxy-7,8-dihydronaphthalene glutathione-lyase (epoxide-forming) (MNXR42507_i), EC 2.5.1.18
   1-Nitronaphthalene-7,8-oxide + glutathione <=> 1-Nitro-7-glutathionyl-8-hydroxy-7,8-dihydronaphthalene  (intracellular)
   Genes: Mgstl [Dgri_GH12207] or GstT4 [Dgri_GH12904] or LOC6567815 [Dgri_GH13103] or LOC6567814 [Dgri_GH13113] or LOC6566432 [Dgri_GH13569] or LOC6558466 [Dgri_GH15265] or LOC6558301 [Dgri_GH15974] or LOC6567817 [Dgri_GH17521] or GstT3 [Dgri_GH17734] or gfzf [Dgri_GH18587] or GstE11 [Dgri_GH19714] or Dgri_GH20186 or GstE10 [Dgri_GH20218] or GstE13 [Dgri_GH20396] or GstD11 [Dgri_GH20570] or GstE12 [Dgri_GH21542] or GstE14 [Dgri_GH21620] or LOC6559131 [Dgri_GH21668] or LOC6559132 [Dgri_GH21669] or LOC6560173 [Dgri_GH21671] or GstT1 [Dgri_GH22936] or LOC6565905 [Dgri_GH24640]

11. 1-nitro-7-hydroxy-8-glutathionyl-7,8-dihydronaphthalene glutathione-lyase (epoxide-forming) (MNXR42506_i), EC 2.5.1.18
   1-Nitronaphthalene-7,8-oxide + glutathione <=> 1-Nitro-7-hydroxy-8-glutathionyl-7,8-dihydronaphthalene  (intracellular)
   Genes: Mgstl [Dgri_GH12207] or GstT4 [Dgri_GH12904] or LOC6567815 [Dgri_GH13103] or LOC6567814 [Dgri_GH13113] or LOC6566432 [Dgri_GH13569] or LOC6558466 [Dgri_GH15265] or LOC6558301 [Dgri_GH15974] or LOC6567817 [Dgri_GH17521] or GstT3 [Dgri_GH17734] or gfzf [Dgri_GH18587] or GstE11 [Dgri_GH19714] or Dgri_GH20186 or GstE10 [Dgri_GH20218] or GstE13 [Dgri_GH20396] or GstD11 [Dgri_GH20570] or GstE12 [Dgri_GH21542] or GstE14 [Dgri_GH21620] or LOC6559131 [Dgri_GH21668] or LOC6559132 [Dgri_GH21669] or LOC6560173 [Dgri_GH21671] or GstT1 [Dgri_GH22936] or LOC6565905 [Dgri_GH24640]

12. 1-nitro-5-hydroxy-6-glutathionyl-5,6-dihydronaphthalene glutathione-lyase (epoxide-forming) (MNXR42508_i), EC 2.5.1.18
   1-Nitronaphthalene-5,6-oxide + glutathione <=> 1-Nitro-5-hydroxy-6-glutathionyl-5,6-dihydronaphthalene  (intracellular)
   Genes: Mgstl [Dgri_GH12207] or GstT4 [Dgri_GH12904] or LOC6567815 [Dgri_GH13103] or LOC6567814 [Dgri_GH13113] or LOC6566432 [Dgri_GH13569] or LOC6558466 [Dgri_GH15265] or LOC6558301 [Dgri_GH15974] or LOC6567817 [Dgri_GH17521] or GstT3 [Dgri_GH17734] or gfzf [Dgri_GH18587] or GstE11 [Dgri_GH19714] or Dgri_GH20186 or GstE10 [Dgri_GH20218] or GstE13 [Dgri_GH20396] or GstD11 [Dgri_GH20570] or GstE12 [Dgri_GH21542] or GstE14 [Dgri_GH21620] or LOC6559131 [Dgri_GH21668] or LOC6559132 [Dgri_GH21669] or LOC6560173 [Dgri_GH21671] or GstT1 [Dgri_GH22936] or LOC6565905 [Dgri_GH24640]

13. 1-nitro-5-glutathionyl-6-hydroxy-5,6-dihydronaphthalene glutathione-lyase (epoxide-forming) (MNXR42509_i), EC 2.5.1.18
   1-Nitronaphthalene-5,6-oxide + glutathione <=> 1-Nitro-5-glutathionyl-6-hydroxy-5,6-dihydronaphthalene  (intracellular)
   Genes: Mgstl [Dgri_GH12207] or GstT4 [Dgri_GH12904] or LOC6567815 [Dgri_GH13103] or LOC6567814 [Dgri_GH13113] or LOC6566432 [Dgri_GH13569] or LOC6558466 [Dgri_GH15265] or LOC6558301 [Dgri_GH15974] or LOC6567817 [Dgri_GH17521] or GstT3 [Dgri_GH17734] or gfzf [Dgri_GH18587] or GstE11 [Dgri_GH19714] or Dgri_GH20186 or GstE10 [Dgri_GH20218] or GstE13 [Dgri_GH20396] or GstD11 [Dgri_GH20570] or GstE12 [Dgri_GH21542] or GstE14 [Dgri_GH21620] or LOC6559131 [Dgri_GH21668] or LOC6559132 [Dgri_GH21669] or LOC6560173 [Dgri_GH21671] or GstT1 [Dgri_GH22936] or LOC6565905 [Dgri_GH24640]

14. glutathione-S-transferase (MNXR61138_i), EC 2.5.1.18
   glutathione + aflatoxin B1 exo-8,9-epoxide <=> Aflatoxin B1exo-8,9-epoxide-GSH  (intracellular)
   Genes: Mgstl [Dgri_GH12207] or GstT4 [Dgri_GH12904] or LOC6567815 [Dgri_GH13103] or LOC6567814 [Dgri_GH13113] or LOC6566432 [Dgri_GH13569] or LOC6558466 [Dgri_GH15265] or LOC6558301 [Dgri_GH15974] or LOC6567817 [Dgri_GH17521] or GstT3 [Dgri_GH17734] or gfzf [Dgri_GH18587] or GstE11 [Dgri_GH19714] or Dgri_GH20186 or GstE10 [Dgri_GH20218] or GstE13 [Dgri_GH20396] or GstD11 [Dgri_GH20570] or GstE12 [Dgri_GH21542] or GstE14 [Dgri_GH21620] or LOC6559131 [Dgri_GH21668] or LOC6559132 [Dgri_GH21669] or LOC6560173 [Dgri_GH21671] or GstT1 [Dgri_GH22936] or LOC6565905 [Dgri_GH24640]

15. 7,8-dihydro-7-hydroxy-8-S-glutathionyl-benzo[a]pyrene hydrolase (MNXR42544_i), EC 2.5.1.18
   H2O + 7,8-Dihydro-7-hydroxy-8-S-glutathionyl-benzo[a]pyrene <=> Benzo[a]pyrene-7,8-diol + glutathione  (intracellular)
   Genes: Mgstl [Dgri_GH12207] or GstT4 [Dgri_GH12904] or LOC6567815 [Dgri_GH13103] or LOC6567814 [Dgri_GH13113] or LOC6566432 [Dgri_GH13569] or LOC6558466 [Dgri_GH15265] or LOC6558301 [Dgri_GH15974] or LOC6567817 [Dgri_GH17521] or GstT3 [Dgri_GH17734] or gfzf [Dgri_GH18587] or GstE11 [Dgri_GH19714] or Dgri_GH20186 or GstE10 [Dgri_GH20218] or GstE13 [Dgri_GH20396] or GstD11 [Dgri_GH20570] or GstE12 [Dgri_GH21542] or GstE14 [Dgri_GH21620] or LOC6559131 [Dgri_GH21668] or LOC6559132 [Dgri_GH21669] or LOC6560173 [Dgri_GH21671] or GstT1 [Dgri_GH22936] or LOC6565905 [Dgri_GH24640]

16. 4,5-dihydro-4-hydroxy-5-S-glutathionyl-benzo[a]pyrene glutathione-lyase (epoxide-forming) (MNXR42543_i), EC 2.5.1.18
   glutathione + Benzo[a]pyrene-4,5-oxide <=> 4,5-Dihydro-4-hydroxy-5-S-glutathionyl-benzo[a]pyrene  (intracellular)
   Genes: Mgstl [Dgri_GH12207] or GstT4 [Dgri_GH12904] or LOC6567815 [Dgri_GH13103] or LOC6567814 [Dgri_GH13113] or LOC6566432 [Dgri_GH13569] or LOC6558466 [Dgri_GH15265] or LOC6558301 [Dgri_GH15974] or LOC6567817 [Dgri_GH17521] or GstT3 [Dgri_GH17734] or gfzf [Dgri_GH18587] or GstE11 [Dgri_GH19714] or Dgri_GH20186 or GstE10 [Dgri_GH20218] or GstE13 [Dgri_GH20396] or GstD11 [Dgri_GH20570] or GstE12 [Dgri_GH21542] or GstE14 [Dgri_GH21620] or LOC6559131 [Dgri_GH21668] or LOC6559132 [Dgri_GH21669] or LOC6560173 [Dgri_GH21671] or GstT1 [Dgri_GH22936] or LOC6565905 [Dgri_GH24640]

17. (1S)-hydroxy-(2S)-glutathionyl-1,2-dihydronaphthalene glutathione-lyase (epoxide-forming) (MNXR42496_i), EC 2.5.1.18
   (1S,2R)-Naphthalene 1,2-oxide + glutathione <=> (1S)-Hydroxy-(2S)-glutathionyl-1,2-dihydronaphthalene  (intracellular)
   Genes: Mgstl [Dgri_GH12207] or GstT4 [Dgri_GH12904] or LOC6567815 [Dgri_GH13103] or LOC6567814 [Dgri_GH13113] or LOC6566432 [Dgri_GH13569] or LOC6558466 [Dgri_GH15265] or LOC6558301 [Dgri_GH15974] or LOC6567817 [Dgri_GH17521] or GstT3 [Dgri_GH17734] or gfzf [Dgri_GH18587] or GstE11 [Dgri_GH19714] or Dgri_GH20186 or GstE10 [Dgri_GH20218] or GstE13 [Dgri_GH20396] or GstD11 [Dgri_GH20570] or GstE12 [Dgri_GH21542] or GstE14 [Dgri_GH21620] or LOC6559131 [Dgri_GH21668] or LOC6559132 [Dgri_GH21669] or LOC6560173 [Dgri_GH21671] or GstT1 [Dgri_GH22936] or LOC6565905 [Dgri_GH24640]

18. (1R)-glutathionyl-(2R)-hydroxy-1,2-dihydronaphthalene glutathione-lyase (epoxide-forming) (MNXR42495_i), EC 2.5.1.18
   (1S,2R)-Naphthalene 1,2-oxide + glutathione <=> (1R)-Glutathionyl-(2R)-hydroxy-1,2-dihydronaphthalene  (intracellular)
   Genes: Mgstl [Dgri_GH12207] or GstT4 [Dgri_GH12904] or LOC6567815 [Dgri_GH13103] or LOC6567814 [Dgri_GH13113] or LOC6566432 [Dgri_GH13569] or LOC6558466 [Dgri_GH15265] or LOC6558301 [Dgri_GH15974] or LOC6567817 [Dgri_GH17521] or GstT3 [Dgri_GH17734] or gfzf [Dgri_GH18587] or GstE11 [Dgri_GH19714] or Dgri_GH20186 or GstE10 [Dgri_GH20218] or GstE13 [Dgri_GH20396] or GstD11 [Dgri_GH20570] or GstE12 [Dgri_GH21542] or GstE14 [Dgri_GH21620] or LOC6559131 [Dgri_GH21668] or LOC6559132 [Dgri_GH21669] or LOC6560173 [Dgri_GH21671] or GstT1 [Dgri_GH22936] or LOC6565905 [Dgri_GH24640]

19. (1R)-hydroxy-(2R)-glutathionyl-1,2-dihydronaphthalene glutathione-lyase (epoxide-forming) (MNXR42494_i), EC 2.5.1.18
   (1R,2S)-naphthalene 1,2-oxide + glutathione <=> (1R)-Hydroxy-(2R)-glutathionyl-1,2-dihydronaphthalene  (intracellular)
   Genes: Mgstl [Dgri_GH12207] or GstT4 [Dgri_GH12904] or LOC6567815 [Dgri_GH13103] or LOC6567814 [Dgri_GH13113] or LOC6566432 [Dgri_GH13569] or LOC6558466 [Dgri_GH15265] or LOC6558301 [Dgri_GH15974] or LOC6567817 [Dgri_GH17521] or GstT3 [Dgri_GH17734] or gfzf [Dgri_GH18587] or GstE11 [Dgri_GH19714] or Dgri_GH20186 or GstE10 [Dgri_GH20218] or GstE13 [Dgri_GH20396] or GstD11 [Dgri_GH20570] or GstE12 [Dgri_GH21542] or GstE14 [Dgri_GH21620] or LOC6559131 [Dgri_GH21668] or LOC6559132 [Dgri_GH21669] or LOC6560173 [Dgri_GH21671] or GstT1 [Dgri_GH22936] or LOC6565905 [Dgri_GH24640]

20. UDP-glucuronate beta-D-glucuronosyltransferase (MNXR60363_i), EC 2.4.1.17
   H(+) + UDP + Urochloralic acid <=> 2,2,2-trichloroethanol + UDP-alpha-D-glucuronate(3-)  (intracellular)
   Genes: Ugt307A1 [Dgri_GH10101] or LOC6561445 [Dgri_GH10546] or Ugt37B1 [Dgri_GH10731] or Ugt301D1 [Dgri_GH11213] or Ugt37C2 [Dgri_GH11566] or Ugt37E1 [Dgri_GH11567] or Ugt37D1 [Dgri_GH11568] or Ugt316A1 [Dgri_GH16953] or Ugt35C1 [Dgri_GH18172] or Ugt303A1 [Dgri_GH18173] or Ugt49B2 [Dgri_GH18740] or Ugt304A1 [Dgri_GH19421] or Ugt35A1 [Dgri_GH19422] or LOC6564336 [Dgri_GH19423] or Ugt49C1 [Dgri_GH20035] or LOC6559522 [Dgri_GH20036] or LOC6559521 [Dgri_GH20037] or Ugt317A1 [Dgri_GH20333] or Dgri_GH20997

21. trichloroethanol:NAD+ oxidoreductase (MNXR17153_i), EC 1.1.1.1
   H2O + 2,2,2-trichloroethanol + NAD(+) <=> H(+) + NADH(2-) + chloral hydrate  (intracellular)
   Genes: LOC6567072 [Dgri_GH13025] or Fdh [Dgri_GH18738]

22. R09426 (MNXR61142_i), EC 2.4.1.17
   H(+) + 4-(Methylnitrosamino)-1-(3-pyridyl)-1-butanol glucuronide + UDP <=> 4-(Methylnitrosamino)-1-(3-pyridyl)-1-butanol + UDP-alpha-D-glucuronate(3-)  (intracellular)
   Genes: Ugt307A1 [Dgri_GH10101] or LOC6561445 [Dgri_GH10546] or Ugt37B1 [Dgri_GH10731] or Ugt301D1 [Dgri_GH11213] or Ugt37C2 [Dgri_GH11566] or Ugt37E1 [Dgri_GH11567] or Ugt37D1 [Dgri_GH11568] or Ugt316A1 [Dgri_GH16953] or Ugt35C1 [Dgri_GH18172] or Ugt303A1 [Dgri_GH18173] or Ugt49B2 [Dgri_GH18740] or Ugt304A1 [Dgri_GH19421] or Ugt35A1 [Dgri_GH19422] or LOC6564336 [Dgri_GH19423] or Ugt49C1 [Dgri_GH20035] or LOC6559522 [Dgri_GH20036] or LOC6559521 [Dgri_GH20037] or Ugt317A1 [Dgri_GH20333] or Dgri_GH20997

23. R09427 (MNXR61143_i), EC 2.4.1.17
   UDP + NNAL-N-glucuronide <=> 4-(Methylnitrosamino)-1-(3-pyridyl)-1-butanol + UDP-alpha-D-glucuronate(3-)  (intracellular)
   Genes: Ugt307A1 [Dgri_GH10101] or LOC6561445 [Dgri_GH10546] or Ugt37B1 [Dgri_GH10731] or Ugt301D1 [Dgri_GH11213] or Ugt37C2 [Dgri_GH11566] or Ugt37E1 [Dgri_GH11567] or Ugt37D1 [Dgri_GH11568] or Ugt316A1 [Dgri_GH16953] or Ugt35C1 [Dgri_GH18172] or Ugt303A1 [Dgri_GH18173] or Ugt49B2 [Dgri_GH18740] or Ugt304A1 [Dgri_GH19421] or Ugt35A1 [Dgri_GH19422] or LOC6564336 [Dgri_GH19423] or Ugt49C1 [Dgri_GH20035] or LOC6559522 [Dgri_GH20036] or LOC6559521 [Dgri_GH20037] or Ugt317A1 [Dgri_GH20333] or Dgri_GH20997

24. 1,2-Dihydronaphthalene-1,2-diol dehydrogenase (MNXR17070_i), EC 1.3.1.20
   H(+) + NADPH + naphthalene-1,2-diol <=> (1R,2S)-1,2-dihydronaphthalene-1,2-diol + NADP(+)  (intracellular)
   Genes: LOC6566603 [Dgri_GH13782]

Genes: Mgstl, GstT4, LOC6567815, LOC6567814, LOC6566432, LOC6558466, LOC6558301, LOC6567817, GstT3, gfzf, GstE11, Dgri_GH20186, GstE10, GstE13, GstD11, GstE12, GstE14, LOC6559131, LOC6559132, LOC6560173, GstT1, LOC6565905, Ugt307A1, LOC6561445, Ugt37B1, Ugt301D1, Ugt37C2, Ugt37E1, Ugt37D1, Ugt316A1, Ugt35C1, Ugt303A1, Ugt49B2, Ugt304A1, Ugt35A1, LOC6564336, Ugt49C1, LOC6559522, LOC6559521, Ugt317A1, Dgri_GH20997, LOC6567072, Fdh, LOC6566603